Pathway: Thiamine metabolism - Chitinimonas koreensis
KEGG pathway cks00730
Organism: Chitinimonas koreensis (Prokaryotes > Bacteria > Betaproteobacteria > Chitinimonas)
Projected from a reference pathway through KEGG orthologs, so not all of it need apply to this organism.
Class: Metabolism > Metabolism of cofactors and vitamins

Thiamine biosynthesis, archaea, AIR (+ NAD+) => TMP/TPP (module M00896, partly present)
(1) Glycine + NAD+ => ADP-5-ethyl-4-methylthiazole-2-carboxylate. Reaction R12026. No gene is listed for this step.
(2) ADP-5-ethyl-4-methylthiazole-2-carboxylate => 2-(2-Carboxy-4-methylthiazol-5-yl)ethyl phosphate. Reaction R10711. No gene is listed for this step.
(3) New starting compound: Aminoimidazole ribotide => 4-Amino-2-methyl-5-(phosphooxymethyl)pyrimidine. Reaction R03472. No gene is listed for this step.
(4) 4-Amino-2-methyl-5-(phosphooxymethyl)pyrimidine => 4-Amino-5-hydroxymethyl-2-methylpyrimidine diphosphate. ATP + 4-Amino-2-methyl-5-(phosphooxymethyl)pyrimidine <=> ADP + 4-Amino-5-hydroxymethyl-2-methylpyrimidine diphosphate (R04509, EC 2.7.4.7). Catalysed by hydroxymethylpyrimidine/phosphomethylpyrimidine kinase: H9L41_22790.
(5) 4-Amino-5-hydroxymethyl-2-methylpyrimidine diphosphate + 2-(2-Carboxy-4-methylthiazol-5-yl)ethyl phosphate => Thiamin monophosphate. 4-Amino-5-hydroxymethyl-2-methylpyrimidine diphosphate + 2-(2-Carboxy-4-methylthiazol-5-yl)ethyl phosphate <=> Thiamin monophosphate + Diphosphate + CO2 (R10712, EC 2.5.1.3). Catalysed by thiamine-phosphate pyrophosphorylase: H9L41_22795.
(6) Thiamin monophosphate => Thiamin diphosphate. ATP + Thiamin monophosphate <=> ADP + Thiamin diphosphate (R00617, EC 2.7.4.16). Catalysed by thiamine-monophosphate kinase: thiL (H9L41_15395).

Thiamine salvage pathway, HMP/HET => TMP (module M00899, partly present)
(1) 5-(2-Hydroxyethyl)-4-methylthiazole => 4-Methyl-5-(2-phosphooxyethyl)thiazole. Reaction R04448. No gene is listed for this step.
(2) New starting compound: 4-Amino-5-hydroxymethyl-2-methylpyrimidine => 4-Amino-2-methyl-5-(phosphooxymethyl)pyrimidine. ATP + 4-Amino-5-hydroxymethyl-2-methylpyrimidine <=> ADP + 4-Amino-2-methyl-5-(phosphooxymethyl)pyrimidine (R03471, EC 2.7.1.49). Catalysed by hydroxymethylpyrimidine/phosphomethylpyrimidine kinase: H9L41_22790.
(3) 4-Amino-2-methyl-5-(phosphooxymethyl)pyrimidine => 4-Amino-5-hydroxymethyl-2-methylpyrimidine diphosphate. Reaction R04509 (H9L41_22790), as in step 4 of module M00896.
(4) 4-Amino-5-hydroxymethyl-2-methylpyrimidine diphosphate + 4-Methyl-5-(2-phosphooxyethyl)thiazole => Thiamin monophosphate. 4-Amino-5-hydroxymethyl-2-methylpyrimidine diphosphate + 4-Methyl-5-(2-phosphooxyethyl)thiazole <=> Diphosphate + Thiamin monophosphate (R03223, EC 2.5.1.3). Catalysed by thiamine-phosphate pyrophosphorylase: H9L41_22795.

Further reactions
- Thiamin monophosphate => Thiamine. Thiamin monophosphate + H2O <=> Thiamine + Orthophosphate (R02135, EC 3.1.3.100). Catalysed by ribosome biogenesis GTPase / thiamine phosphate phosphatase: rsgA (H9L41_04965), rsgA (H9L41_07535).
- Thiamin diphosphate => Thiamin monophosphate. Thiamin diphosphate + H2O <=> Thiamin monophosphate + Orthophosphate (R00615, EC 3.6.1.-). Catalysed by ribosome biogenesis GTPase / thiamine phosphate phosphatase: rsgA.
- Thiamin diphosphate => Thiamin triphosphate. Thiamin diphosphate + ADP <=> Thiamin triphosphate + AMP (R11319, EC 2.7.4.3). Catalysed by adenylate kinase: adk (H9L41_18850).
- D-Glyceraldehyde 3-phosphate + Pyruvate => 1-Deoxy-D-xylulose 5-phosphate. Pyruvate + D-Glyceraldehyde 3-phosphate <=> 1-Deoxy-D-xylulose 5-phosphate + CO2 (R05636, EC 2.2.1.7). Catalysed by 1-deoxy-D-xylulose-5-phosphate synthase: dxs (H9L41_03970).
- [Enzyme]-cysteine + L-Cysteine => [Enzyme]-S-sulfanylcysteine. [Enzyme]-cysteine + L-Cysteine <=> [Enzyme]-S-sulfanylcysteine + L-Alanine (R07460, EC 2.8.1.7). Catalysed by cysteine desulfurase: H9L41_07140.
